MapMan bin: Cell cycle organisation > DNA replication > preinitiation > origin recognition complex > component ORC4
Species: Oryza sativa Kitaake
Database: MapMan bin assignment (PLAZA 5.0)
Identifier: 13.2.1.1.4
Parent bin: Cell cycle organisation > DNA replication > preinitiation > origin recognition complex

Genes assigned to this bin (1):
- OsKitaake01g281200
